# Cellular respiration > oxidative phosphorylation > NADH dehydrogenase complex > module N (electron input) > component NQO1/51kDa

Organism: Spirodela polyrhiza
Source: MapMan bin assignment (MapMan store resource 545)

Genes assigned to this bin (1):
- spipo8g0006700

Identifier: 2.4.1.1.1
Parent bin: Cellular respiration > oxidative phosphorylation > NADH dehydrogenase complex > module N (electron input)
